# Streptomycin biosynthesis - Streptomyces actuosus
KEGG pathway sact00521
Organism: Streptomyces actuosus (Prokaryotes > Bacteria > Actinomycetota > Streptomyces)
The steps and any description are KEGG's general ones. This genome's genes are matched to them by orthology.
Only part of this genome's gene assignments is listed here.
Class: Metabolism > Biosynthesis of other secondary metabolites

Streptomycin is an aminocyclitol-aminoglycoside antibiotic produced by Streptomyces griseus. Streptomycin consists of aminocyclitol (streptidine), 6-deoxyhexose (streptose), and N-methyl-L-glucosamine moieties, which are formed by independent biosynthetic pathways. All of the moieties are derived from D-glucose. The streptidine moiety is synthesized via myo-inositol, which is then oxidized at C-1 and transaminated to give scyllo-inosamine. After phosphorylation, the compound is transamidinated by arginine. The same procedure is repeated at the C-3 position. The streptose moiety is made from D-glucose via a dTDP-glucose pathway. The exact biosynthetic route for the N-methyl-L-glucosamine moiety is unknown, though the biosynthetic gene cluster have been proposed.

dTDP-L-Rha biosynthesis, Glc-1P => dTDP-L-Rha (module M00793, partly present):
1. D-Glucose 1-phosphate => dTDP-glucose. dTTP + D-Glucose 1-phosphate <=> Diphosphate + dTDP-glucose (R02328, EC 2.7.7.24). Catalysed by glucose-1-phosphate thymidylyltransferase: DMT42_25270.
2. dTDP-glucose => dTDP-4-oxo-6-deoxy-D-glucose. dTDP-glucose <=> dTDP-4-oxo-6-deoxy-D-glucose + H2O (R06513, EC 4.2.1.46). Catalysed by dTDP-glucose 4,6-dehydratase: DMT42_02335, rfbB (DMT42_25265), DMT42_30425, rfbB (DMT42_35055).
3. dTDP-4-oxo-6-deoxy-D-glucose => dTDP-4-dehydro-beta-L-rhamnose. Reaction R06514.
4. dTDP-4-dehydro-beta-L-rhamnose => dTDP-L-rhamnose. dTDP-L-rhamnose + NADP+ <=> dTDP-4-dehydro-beta-L-rhamnose + NADPH + H+ (R02777, EC 1.1.1.133). Catalysed by dTDP-4-dehydrorhamnose reductase: DMT42_20220.

Further reactions:
* D-Glucose 1-phosphate <=> D-Glucose 6-phosphate (R08639, EC 5.4.2.2). Catalysed by phosphoglucomutase: DMT42_35620.
* D-Glucose 6-phosphate <=> 1D-myo-Inositol 3-phosphate (R07324, EC 5.5.1.4). Catalysed by myo-inositol-1-phosphate synthase: DMT42_19520, DMT42_31705.
* 1D-myo-Inositol 3-phosphate => myo-Inositol. 1D-myo-Inositol 3-phosphate + H2O <=> myo-Inositol + Orthophosphate (R01187, EC 3.1.3.25). Catalysed by myo-inositol-1(or 4)-monophosphatase: DMT42_03740, DMT42_29200.
* myo-Inositol => 2,4,6/3,5-Pentahydroxycyclohexanone. myo-Inositol + NAD+ <=> 2,4,6/3,5-Pentahydroxycyclohexanone + NADH + H+ (R01183, EC 1.1.1.18). Catalysed by myo-inositol 2-dehydrogenase / D-chiro-inositol 1-dehydrogenase: DMT42_03065, DMT42_30850, DMT42_32925.
* D-Glucose => D-Glucose 6-phosphate. ATP + D-Glucose <=> ADP + D-Glucose 6-phosphate (R00299, EC 2.7.1.2). Catalysed by glucokinase: DMT42_04435, DMT42_10645, DMT42_17700, DMT42_30875, DMT42_35820.
